D-ribose degradation in Aerophototrophica crusticola

Class: Carbohydrate metabolism. Proteins placed by automatic annotation (unreviewed entries).

Sub-pathway: D-ribose 5-phosphate from beta-D-ribopyranose
Step 2 of 2: ribokinase (EC 2.7.1.15). Genes: rbsK (HHL28_09715, A0A858R7I7)
  D-ribose + ATP = D-ribose 5-phosphate + ADP + H(+) [RHEA:13697]
